Pyruvate metabolism - Acetohalobium arabaticum
KEGG pathway aar00620
Organism: Acetohalobium arabaticum (Prokaryotes > Bacteria > Clostridia > Acetohalobium)
Projected from a reference pathway through KEGG orthologs, so not all of it need apply to this organism.
Class: Metabolism > Carbohydrate metabolism

Phosphate acetyltransferase-acetate kinase pathway, acetyl-CoA => acetate (module M00579, complete in this genome)
(1) Acetyl-CoA <=> Acetyl phosphate. Acetyl-CoA + Orthophosphate <=> CoA + Acetyl phosphate (R00230, EC 2.3.1.8). Catalysed by phosphate acetyltransferase: Acear_1002, Acear_1007.
(2) Acetyl phosphate <=> Acetate. ATP + Acetate <=> ADP + Acetyl phosphate (R00315, EC 2.7.2.1). Catalysed by acetate kinase: Acear_1003, Acear_1008.

Further reactions
* Pyruvate <=> Acetyl-CoA. 2 Reduced ferredoxin + Acetyl-CoA + CO2 + 2 H+ <=> 2 Oxidized ferredoxin + Pyruvate + CoA (R01196, EC 1.2.7.1, 1.2.7.11). Catalysed by pyruvate ferredoxin oxidoreductase alpha subunit: Acear_0036; pyruvate ferredoxin oxidoreductase beta subunit: Acear_0037; pyruvate ferredoxin oxidoreductase delta subunit: Acear_0035; pyruvate ferredoxin oxidoreductase gamma subunit: Acear_0034; 2-oxoglutarate/2-oxoacid ferredoxin oxidoreductase subunit alpha: Acear_0454; 2-oxoglutarate/2-oxoacid ferredoxin oxidoreductase subunit beta: Acear_0455.
* Enzyme N6-(dihydrolipoyl)lysine <=> Enzyme N6-(lipoyl)lysine. Enzyme N6-(dihydrolipoyl)lysine + NAD+ <=> Enzyme N6-(lipoyl)lysine + NADH + H+ (R07618, EC 1.8.1.4). Catalysed by dihydrolipoyl dehydrogenase: Acear_0640.
* Pyruvate <=> Phosphoenolpyruvate. ATP + Pyruvate + Orthophosphate <=> AMP + Phosphoenolpyruvate + Diphosphate (R00206, EC 2.7.9.1). Catalysed by pyruvate, orthophosphate dikinase: Acear_0688.
* Phosphoenolpyruvate => Pyruvate. ATP + Pyruvate <=> ADP + Phosphoenolpyruvate (R00200, EC 2.7.1.40). Catalysed by pyruvate kinase: Acear_1860.
* Pyruvate => Acetyl phosphate. Pyruvate + Orthophosphate + Oxygen <=> Acetyl phosphate + Hydrogen peroxide + CO2 (R00207, EC 1.2.3.3). Catalysed by pyruvate oxidase: Acear_1316.
* Acetyl phosphate => Acetate. Acetyl phosphate + H2O <=> Acetate + Orthophosphate (R00317, EC 3.6.1.7). Catalysed by acylphosphatase: Acear_1354, Acear_1689.
* Acetyl-CoA => Acetoacetyl-CoA. 2 Acetyl-CoA <=> CoA + Acetoacetyl-CoA (R00238, EC 2.3.1.9). Catalysed by acetyl-CoA C-acetyltransferase: Acear_1839.
* (S)-Malate <=> Pyruvate. (S)-Malate + NAD+ <=> Pyruvate + CO2 + NADH + H+ (R00214, EC 1.1.1.38). Catalysed by malate dehydrogenase (oxaloacetate-decarboxylating): Acear_0517, Acear_0955, Acear_1292, Acear_1425.
* Acetyl-CoA => Malonyl-CoA. ATP + Acetyl-CoA + HCO3- <=> ADP + Orthophosphate + Malonyl-CoA (R00742, EC 6.4.1.2). Catalysed by acetyl-CoA carboxylase, biotin carboxylase subunit: biotin carboxylase (Acear_1743); acetyl-CoA carboxylase carboxyl transferase subunit alpha: Acear_1862; acetyl-CoA carboxylase carboxyl transferase subunit beta: Acear_1863.
* Acetyl-CoA => alpha-Isopropylmalate. alpha-Isopropylmalate + CoA <=> Acetyl-CoA + 3-Methyl-2-oxobutanoic acid + H2O (R01213, EC 2.3.3.13). Catalysed by 2-isopropylmalate synthase: Acear_0208, Acear_0212.
* (R)-Lactate => Pyruvate. (R)-Lactate + 2 NAD+ + 2 Reduced ferredoxin <=> Pyruvate + 2 NADH + 2 Oxidized ferredoxin (R13049, EC 1.1.1.436). Catalysed by lactate dehydrogenase (NAD+,ferredoxin) subunit LctD: Acear_1804; lactate dehydrogenase (NAD+,ferredoxin) subunit LctC: Acear_1805; lactate dehydrogenase (NAD+,ferredoxin) subunit LctB: Acear_1806.
* Phosphoenolpyruvate => Pyruvate. Nucleoside triphosphate + Pyruvate <=> NDP + Phosphoenolpyruvate (R02320, EC 2.7.1.40). Catalysed by pyruvate kinase: Acear_1860.
* Oxaloacetate => Pyruvate. Oxaloacetate + 2 Sodium cation <=> Pyruvate + CO2 + 2 Sodium cation (R12212, EC 7.2.4.2). Catalysed by oxaloacetate decarboxylase (Na+ extruding) subunit alpha: Acear_1744.
* (S)-Malate <=> Fumarate. (S)-Malate <=> Fumarate + H2O (R01082, EC 4.2.1.2). Catalysed by fumarate hydratase subunit alpha: Acear_0484, Acear_0520; fumarate hydratase subunit beta: Acear_0485, Acear_0521.
* (S)-Lactate <=> Pyruvate. (S)-Lactate + NAD+ <=> Pyruvate + NADH + H+ (R00703, EC 1.1.1.27). Catalysed by L-lactate dehydrogenase: Acear_0295.
* (S)-Lactate <=> (R)-Lactate (R01450, EC 5.1.2.1). Catalysed by lactate racemase: Acear_1200, Acear_1480, Acear_1799.
* (S)-Lactate => Pyruvate. (S)-Lactate + 2 NAD+ + 2 Reduced ferredoxin <=> Pyruvate + 2 NADH + 2 Oxidized ferredoxin (R13050, EC 1.1.1.436). Catalysed by lactate dehydrogenase (NAD+,ferredoxin) subunit LctD: Acear_1804; lactate dehydrogenase (NAD+,ferredoxin) subunit LctC: Acear_1805; lactate dehydrogenase (NAD+,ferredoxin) subunit LctB: Acear_1806.
* Acetaldehyde <=> Acetyl-CoA. Acetaldehyde + CoA + NAD+ <=> Acetyl-CoA + NADH + H+ (R00228, EC 1.2.1.10). Catalysed by acetaldehyde dehydrogenase / alcohol dehydrogenase: alcohol dehydrogenase AdhE (Acear_1963).
* Ethanol <=> Acetaldehyde. Ethanol + NAD+ <=> Acetaldehyde + NADH + H+ (R00754, EC 1.1.1.1). Catalysed by acetaldehyde dehydrogenase / alcohol dehydrogenase: alcohol dehydrogenase AdhE; alcohol dehydrogenase: Acear_0980.
* (R)-S-Lactoylglutathione => (R)-Lactate. (R)-S-Lactoylglutathione + H2O <=> Glutathione + (R)-Lactate (R01736, EC 3.1.2.6). Catalysed by hydroxyacylglutathione hydrolase: Acear_0720.
* (R)-S-Lactoylglutathione <=> Methylglyoxal. (R)-S-Lactoylglutathione <=> Glutathione + Methylglyoxal (R02530, EC 4.4.1.5). Catalysed by lactoylglutathione lyase: Acear_1314.

Compounds on the reference map, across all species
Pyruvate; Acetyl-CoA; Acetate; Oxaloacetate; Succinate; Formate; Thiamin diphosphate; Phosphoenolpyruvate; Malonyl-CoA; Acetaldehyde; Fumarate; (S)-Malate; (S)-Lactate; Acetyl phosphate; (R)-Lactate; Acetoacetyl-CoA; (S)-Lactaldehyde; Ethanol; Methylglyoxal; (R)-Lactaldehyde; (R)-2-Hydroxybutane-1,2,4-tricarboxylate; (R)-2-Ethylmalate; alpha-Isopropylmalate; Acetylenedicarboxylate; (R)-S-Lactoylglutathione; 2-Hydroxyethylenedicarboxylate; 2-(alpha-Hydroxyethyl)thiamine diphosphate; Acetyl adenylate; 2-Propylmalate; Enzyme N6-(lipoyl)lysine; Enzyme N6-(dihydrolipoyl)lysine; [Dihydrolipoyllysine-residue acetyltransferase] S-acetyldihydrolipoyllysine

Modules complete in this genome
* Phosphate acetyltransferase-acetate kinase pathway, acetyl-CoA => acetate (M00579)
* Pyruvate oxidation, pyruvate => acetyl-CoA (M00307)

Related pathways
* Glycolysis / Gluconeogenesis; Citrate cycle (TCA cycle); Fatty acid biosynthesis; Alanine, aspartate and glutamate metabolism; Glycine, serine and threonine metabolism; Valine, leucine and isoleucine biosynthesis; Lysine biosynthesis; Glyoxylate and dicarboxylate metabolism; Propanoate metabolism; Butanoate metabolism; Nicotinate and nicotinamide metabolism
